Oxidative phosphorylation - Vibrio paracholerae
KEGG pathway vpl00190
Organism: Vibrio paracholerae (Prokaryotes > Bacteria > other Gammaproteobacteria > Vibrio)
Genes are placed on KEGG's reference pathway by orthology. The organism may not use every step.
Class: Metabolism > Energy metabolism

[Reactions]
* Succinate + Quinone => Fumarate + Hydroquinone. Quinone + Succinate <=> Hydroquinone + Fumarate (R02164, EC 1.3.5.1). Catalysed by succinate dehydrogenase flavoprotein subunit: sdhA (SA104470976_00725); succinate dehydrogenase iron-sulfur subunit: sdhB (SA104470976_00726); succinate dehydrogenase cytochrome b subunit: sdhC (SA104470976_00723); succinate dehydrogenase membrane anchor subunit: sdhD (SA104470976_00724); succinate dehydrogenase flavoprotein subunit: frdA (SA104470976_00178); succinate dehydrogenase iron-sulfur subunit: frdB (SA104470976_00177); succinate dehydrogenase subunit C: frdC (SA104470976_00176); succinate dehydrogenase subunit D: frdD (SA104470976_00175).

[Other genes on the map]
* ndh (SA104470976_01604): NADH dehydrogenase [K03885; EC 1.6.5.9]
* petA (SA104470976_02151): Ubiquinol-cytochrome c reductase iron-sulfur subunit [K00411; EC 7.1.1.8]
* petB (SA104470976_02150): cytochrome b [K00412]
* fbcH (SA104470976_02149): ubiquinol--cytochrome c reductase, cytochrome c1 [K00413]
* SA104470976_01205: cytochrome c oxidase polypeptide I [K00404; EC 7.1.1.9]
* SA104470976_01204: cytochrome c oxidase, subunit CcoO [K00405]
* SA104470976_01203: cytochrome c oxidase subunit CcoQ [K00407]
* ccoP2 (SA104470976_01202): cytochrome c oxidase subunit CcoP [K00406]
* appC (SA104470976_01303): cytochrome d ubiquinol oxidase subunit I [K00425; EC 7.1.1.7]
* cydA-1 (SA104470976_01557): cytochrome d ubiquinol oxidase subunit I [K00425; EC 7.1.1.7]
* appB (SA104470976_01302): Cytochrome d ubiquinol oxidase subunit II [K00426; EC 7.1.1.7]
* cydB (SA104470976_01556): cytochrome d ubiquinol oxidase, subunit II [K00426; EC 7.1.1.7]
* ybgT (SA104470976_01555): YbgT [K00424; EC 7.1.1.7]
* atpA (SA104470976_02700): ATP synthase subunit alpha [K02111; EC 7.1.2.2, 7.2.2.1]
* atpD (SA104470976_02698): F0F1 ATP synthase subunit beta [K02112; EC 7.1.2.2, 7.2.2.1]
* atpG (SA104470976_02699): F0F1 ATP synthase subunit gamma [K02115]
* atpH (SA104470976_02701): F0F1 ATP synthase subunit delta [K02113]
* atpC (SA104470976_02697): F0F1 ATP synthase subunit epsilon [K02114]
* atpB (SA104470976_02704): F0F1 ATP synthase subunit A [K02108]
* atpF (SA104470976_02702): F0F1 ATP synthase subunit B [K02109]
* atpE (SA104470976_02703): ATP synthase subunit c [K02110]
* ppa (SA104470976_00282): inorganic pyrophosphatase [K01507; EC 3.6.1.1]
* ppaC (SA104470976_01421): manganese-dependent inorganic pyrophosphatase [K15986; EC 3.6.1.1]
* ppk (SA104470976_02003): polyphosphate kinase [K00937; EC 2.7.4.1]
* SA104470976_01998: polyphosphate kinase 2 [K22468; EC 2.7.4.34]

[Modules complete in this genome]
* Fumarate reductase, prokaryotes (M00150)
* Cytochrome c oxidase, cbb3-type (M00156)
* Cytochrome bd ubiquinol oxidase (M00153)
* Succinate dehydrogenase, prokaryotes (M00149)
* Cytochrome bc1 complex respiratory unit (M00151)
* F-type ATPase, prokaryotes and chloroplasts (M00157)
